Organism: Bos taurus
Source: TargetScanHuman 8.0
Method: default predictions from seed matches in 3' UTRs; a lower score predicts stronger repression; sites lie in this species' sequence aligned to the human 3' UTR, and genes are matched by the human symbol

Cumulative weighted context++ score -0.4 or lower (10):
- CPSF6 (cleavage and polyadenylation specific factor 6)
- RASL12 (RAS like family 12)
- VLDLR (very low density lipoprotein receptor)
- CAMTA1 (calmodulin binding transcription activator 1)
- ZBTB34 (zinc finger and BTB domain containing 34)
- UBXN4 (UBX domain protein 4)
- GNG12 (G protein subunit gamma 12)
- LRP8 (LDL receptor related protein 8)
- CCT5 (chaperonin containing TCP1 subunit 5)
- CAMK2N2 (calcium/calmodulin dependent protein kinase II inhibitor 2)

Score from -0.4 to -0.2 (30):
- ADAM10 (ADAM metallopeptidase domain 10)
- AKAP1 (A-kinase anchoring protein 1)
- ANK3 (ankyrin 3)
- C20orf144
- CBLN2 (cerebellin 2 precursor)
- CCER1 (coiled-coil glutamate rich protein 1)
- CCNG1 (cyclin G1)
- CREBZF (CREB/ATF bZIP transcription factor)
- DLGAP5 (DLG associated protein 5)
- DPY19L3 (dpy-19 like C-mannosyltransferase 3)
- EIF1 (eukaryotic translation initiation factor 1)
- HAPLN4 (hyaluronan and proteoglycan link protein 4)
- HIC1 (HIC ZBTB transcriptional repressor 1)
- HMBS (hydroxymethylbilane synthase)
- ITPRIPL2 (ITPRIP like 2)
- KCND3 (potassium voltage-gated channel subfamily D member 3)
- KLC2 (kinesin light chain 2)
- LRP3 (LDL receptor related protein 3)
- LRTM2 (leucine rich repeats and transmembrane domains 2)
- MRTFB (myocardin related transcription factor B)
- NETO2 (neuropilin and tolloid like 2)
- PDAP1 (PDGFA associated protein 1)
- PDIK1L (PDLIM1 interacting kinase 1 like)
- PPARGC1A (PPARG coactivator 1 alpha)
- RELCH (RAB11 binding and LisH domain, coiled-coil and HEAT repeat containing)
- STAG2 (STAG2 cohesin complex component)
- UBE2L3 (ubiquitin conjugating enzyme E2 L3)
- UQCC1 (ubiquinol-cytochrome c reductase complex assembly factor 1)
- ZDHHC9 (zinc finger DHHC-type palmitoyltransferase 9)
- ZNF526 (zinc finger protein 526)

Score weaker than -0.2, or not scored (83):
KCMF1 KIF1B PLEKHH2 USP47 MICOS10 TSC22D2 ANKRD52 SIRAL2 LUC7L2 MARCKS ANKRD13C LUZP1 LRRTM3 C7orf55-LUC7L2 STRBP G3BP1 SAMD4A PIANP CCDC6 TTC28 NUP43 KDM5A PPP4R1L RPP14 KCNB1
ABAT ZC3H10 TSHZ3 SNX27 OGFRL1 NUDT3 SLC23A2 APPBP2 KIF21B DCAF5 PCLO AP2B1 ACVR2B PTK7 EEF2K RNF217 FUS KMT5B ADCY6 SAMD4B LARP4B PEG10 AGO3 DNAJC6 TRPS1
MTSS1 KLF12 SYNRG AGO1 HOXC11 MON2 DUSP3 DLST ZMIZ1 PLPP3 ZNF512B MYPN AIF1L SYNGAP1 ZNF384 UCK2 NIBAN1 UBE2J1 RAB5C MTDH BAZ2B ITGB4 MMADHC USP46 APLP2
NXPE3 ZFYVE27 ZNF652 RIMKLB CCDC85C CDC42EP1 GRM4 CELSR3

microRNA family: miR-409a (seed GGUUACC)
Members: bta-miR-409a AGGUUACCCGAGCAACUUUGCAU
